Membrane Lipid Metabolism in Marinospirillum celere DSM 18438
Subsystem of EMBL GEMs Marinospirillum celere DSM 18438, a genome-scale metabolic model of Marinospirillum celere DSM 18438. It holds 47 reactions and 30 genes.
The model file names no subsystems; reactions are grouped by the subsystem or pathway that their identifiers have in BiGG, VMH, KEGG or MetaCyc, so a group may be only a fragment of its pathway.

1. Acyl-CoA dehydrogenase (butanoyl-CoA) (ACOAD1f), EC 1.3.99.3
   Butanoyl-CoA + FAD <-> Crotonoyl-CoA + FADH2  (cytosol)
   Genes: WP_091957847.1 or WP_091958040.1 or WP_091958043.1 or WP_091963033.1 or WP_091964602.1

2. 3-hydroxyacyl-CoA dehydratase (3-hydroxybutanoyl-CoA) (ECOAH1), EC 4.2.1.55
   (S)-3-Hydroxybutanoyl-CoA <-> Crotonoyl-CoA + H2O  (cytosol)
   Genes: WP_091958724.1 or WP_091961293.1 or WP_091962792.1 or WP_091963132.1 or WP_091964600.1

3. Acyl-CoA dehydrogenase (hexanoyl-CoA) (ACOAD2f), EC 1.3.99.3
   FAD + Hexanoyl-CoA (n-C6:0CoA) <-> FADH2 + Trans-Hex-2-enoyl-CoA  (cytosol)
   Genes: WP_091957847.1 or WP_091958040.1 or WP_091958043.1 or WP_091963033.1 or WP_091964602.1

4. 3-hydroxyacyl-CoA dehydratase (3-hydroxyhexanoyl-CoA) (ECOAH2), EC 4.2.1.74
   (S)-3-Hydroxyhexanoyl-CoA <-> H2O + Trans-Hex-2-enoyl-CoA  (cytosol)
   Genes: WP_091958724.1 or WP_091961293.1 or WP_091962792.1 or WP_091963132.1 or WP_091964600.1

5. Acyl-CoA dehydrogenase (octanoyl-CoA) (ACOAD3f), EC 1.3.99.3
   FAD + Octanoyl-CoA (n-C8:0CoA) <-> FADH2 + Trans-Oct-2-enoyl-CoA  (cytosol)
   Genes: WP_091957847.1 or WP_091958040.1 or WP_091958043.1 or WP_091963033.1 or WP_091964602.1

6. 3-hydroxyacyl-CoA dehydratase (3-hydroxyoctanoyl-CoA) (ECOAH3), EC 4.2.1.74
   (S)-3-Hydroxyoctanoyl-CoA <-> H2O + Trans-Oct-2-enoyl-CoA  (cytosol)
   Genes: WP_091958724.1 or WP_091961293.1 or WP_091962792.1 or WP_091963132.1 or WP_091964600.1

7. Acyl-CoA dehydrogenase (dodecanoyl-CoA) (ACOAD5f), EC 1.3.99.3
   Dodecanoyl-CoA (n-C12:0CoA) + FAD -> Trans-Dodec-2-enoyl-CoA + FADH2  (cytosol)
   Genes: WP_091957847.1 or WP_091958040.1 or WP_091958043.1 or WP_091963033.1 or WP_091964602.1

8. 3-hydroxyacyl-CoA dehydratase (3-hydroxydodecanoyl-CoA) (ECOAH5), EC 4.2.1.74
   (S)-3-Hydroxydodecanoyl-CoA <-> Trans-Dodec-2-enoyl-CoA + H2O  (cytosol)
   Genes: WP_091958724.1 or WP_091961293.1 or WP_091962792.1 or WP_091963132.1 or WP_091964600.1

9. Acyl-CoA dehydrogenase (tetradecanoyl-CoA) (ACOAD6f), EC 1.3.99.3
   FAD + Tetradecanoyl-CoA (n-C14:0CoA) <-> FADH2 + Trans-Tetradec-2-enoyl-CoA  (cytosol)
   Genes: WP_091957847.1 or WP_091958040.1 or WP_091958043.1 or WP_091963033.1 or WP_091964602.1

10. 3-cis-2-trans-enoyl-CoA isomerase (CTECOAI6), EC 5.3.3.8
   Tetradecenoyl-CoA (n-C14:1CoA) <-> Trans-Tetradec-2-enoyl-CoA  (cytosol)
   Genes: WP_091958670.1 or WP_091958724.1 or WP_091962792.1 or WP_091964600.1

11. 3-hydroxyacyl-CoA dehydratase (3-hydroxytetradecanoyl-CoA) (ECOAH6), EC 4.2.1.74
   (S)-3-Hydroxytetradecanoyl-CoA <-> H2O + Trans-Tetradec-2-enoyl-CoA  (cytosol)
   Genes: WP_091958724.1 or WP_091961293.1 or WP_091962792.1 or WP_091963132.1 or WP_091964600.1

12. Acyl-CoA dehydrogenase (octadecanoyl-CoA) (ACOAD8f)
   FAD + Stearoyl-CoA (n-C18:0CoA) <-> FADH2 + Trans-Octadec-2-enoyl-CoA  (cytosol)
   Genes: WP_091957847.1 or WP_091958040.1 or WP_091958043.1 or WP_091963033.1 or WP_091964602.1

13. 3-cis-2-trans-enoyl-CoA isomerase (CTECOAI8), EC 5.3.3.8
   Octadecenoyl-CoA (n-C18:1CoA) <-> Trans-Octadec-2-enoyl-CoA  (cytosol)
   Genes: WP_091958670.1 or WP_091958724.1 or WP_091962792.1 or WP_091964600.1

14. 3-hydroxyacyl-CoA dehydratase (3-hydroxyoctadecanoyl-CoA) (ECOAH8), EC 4.2.1.134
   (S)-3-Hydroxyoctadecanoyl-CoA <-> H2O + Trans-Octadec-2-enoyl-CoA  (cytosol)
   Genes: WP_091958724.1 or WP_091962792.1 or WP_091964600.1

15. 3-cis-2-trans-enoyl-CoA isomerase (CTECOAI7), EC 5.3.3.8
   Hexadecenoyl-CoA (n-C16:1CoA) <-> Trans-Hexadec-2-enoyl-CoA  (cytosol)
   Genes: WP_091958670.1 or WP_091958724.1 or WP_091962792.1 or WP_091964600.1

16. Acyl-CoA dehydrogenase (hexadecanoyl-CoA) (ACOAD7f), EC 1.3.99.3
   FAD + Palmitoyl-CoA (n-C16:0CoA) <-> FADH2 + Trans-Hexadec-2-enoyl-CoA  (cytosol)
   Genes: WP_091957847.1 or WP_091958040.1 or WP_091958043.1 or WP_091963033.1 or WP_091964602.1

17. 3-hydroxyacyl-CoA dehydratase (3-hydroxyhexadecanoyl-CoA) (ECOAH7), EC 4.2.1.74
   (S)-3-Hydroxyhexadecanoyl-CoA <-> H2O + Trans-Hexadec-2-enoyl-CoA  (cytosol)
   Genes: WP_091958724.1 or WP_091961293.1 or WP_091962792.1 or WP_091963132.1 or WP_091964600.1

18. 3-hydroxyacyl-CoA dehydratase (3-hydroxydecanoyl-CoA) (ECOAH4), EC 4.2.1.74
   (S)-3-Hydroxydecanoyl-CoA <-> Trans-Dec-2-enoyl-CoA + H2O  (cytosol)
   Genes: WP_091958724.1 or WP_091961293.1 or WP_091962792.1 or WP_091963132.1 or WP_091964600.1

19. Acyl-CoA dehydrogenase (decanoyl-CoA) (ACOAD4f), EC 1.3.99.3
   Decanoyl-CoA (n-C10:0CoA) + FAD <-> Trans-Dec-2-enoyl-CoA + FADH2  (cytosol)
   Genes: WP_091957847.1 or WP_091958040.1 or WP_091958043.1 or WP_091963033.1 or WP_091964602.1

20. 3-hydroxyacyl-CoA dehydrogenase (acetoacetyl-CoA) (HACD1i), EC 1.1.1.35
   (S)-3-Hydroxybutanoyl-CoA + NAD+ -> Acetoacetyl-CoA + H+ + NADH  (cytosol)
   Genes: WP_091957844.1 or WP_091958670.1 or WP_091961293.1

21. Acetyl-CoA C-acetyltransferase (ACACT1r), EC 2.3.1.9
   2 Acetyl-CoA <-> Acetoacetyl-CoA + CoA  (cytosol)
   Genes: WP_091961295.1 or WP_091962216.1 or WP_091963152.1 or WP_091963805.1

22. 3-ketoacyl-CoA thiolase (KAT1), EC 2.3.1.9
   Acetoacetyl-CoA + CoA -> 2 Acetyl-CoA  (cytosol)
   Genes: WP_091957836.1 or WP_091961295.1

23. Acetyl-CoA C-acyltransferase (butanoyl-CoA) (r) (ACACT2r), EC 2.3.1.9
   Acetyl-CoA + Butanoyl-CoA <-> 3-Oxohexanoyl-CoA + CoA  (cytosol)
   Genes: WP_091961295.1 or WP_091962216.1

24. Acetyl-CoA C-acyltransferase (hexanoyl-CoA) (r) (ACACT3r), EC 2.3.1.9
   Acetyl-CoA + Hexanoyl-CoA (n-C6:0CoA) <-> 3-Oxooctanoyl-CoA + CoA  (cytosol)
   Genes: WP_091961295.1 or WP_091962216.1

25. Acetyl-CoA C-acyltransferase (octanoyl-CoA) (r) (ACACT4r), EC 2.3.1.9
   Acetyl-CoA + Octanoyl-CoA (n-C8:0CoA) <-> 3-Oxodecanoyl-CoA + CoA  (cytosol)
   Genes: WP_091961295.1 or WP_091962216.1

26. Acetyl-CoA C-acyltransferase (dodecanoyl-CoA) (r) (ACACT6r), EC 2.3.1.9
   Acetyl-CoA + Dodecanoyl-CoA (n-C12:0CoA) <-> 3-Oxotetradecanoyl-CoA + CoA  (cytosol)
   Genes: WP_091961295.1 or WP_091962216.1

27. Acetyl-CoA C-acyltransferase (tetradecanoyl-CoA) (r) (ACACT7r), EC 2.3.1.9
   Acetyl-CoA + Tetradecanoyl-CoA (n-C14:0CoA) <-> 3-Oxohexadecanoyl-CoA + CoA  (cytosol)
   Genes: WP_091961295.1 or WP_091962216.1

28. Acetyl-CoA acyltransferase (hexadecanoyl-CoA), (r) (ACACT8r)
   3-Oxooctadecanoyl-CoA + CoA <-> Acetyl-CoA + Palmitoyl-CoA (n-C16:0CoA)  (cytosol)
   Genes: WP_091961295.1 or WP_091962216.1

29. Acetyl-CoA carboxylase (ACCOAC), EC 6.4.1.2
   Acetyl-CoA + ATP + Bicarbonate -> ADP + H+ + Malonyl-CoA + Phosphate  (cytosol)
   Genes: WP_091958077.1 and WP_091958080.1 and WP_091959999.1 and WP_091964672.1

30. Malonyl-CoA-ACP transacylase (MCOATA), EC 2.3.1.86
   Acyl carrier protein + Malonyl-CoA <-> CoA + Malonyl-[acyl-carrier protein]  (cytosol)
   Genes: WP_091959717.1 or (WP_091959712.1 and WP_091959717.1)

31. Beta-ketoacyl-ACP synthase (KAS14), EC 2.3.1.86
   Acetyl-ACP + H+ + Malonyl-[acyl-carrier protein] -> Acyl carrier protein + Acetoacetyl-ACP + CO2  (cytosol)
   Genes: WP_091958190.1 or WP_091959709.1 or WP_091963048.1 or WP_091963348.1

32. Acetyl-CoA ACP transacylase (ACOATA), EC 2.3.1.86
   Acyl carrier protein + Acetyl-CoA <-> Acetyl-ACP + CoA  (cytosol)
   Genes: WP_091958190.1 or WP_091963048.1 or WP_091963348.1

33. Beta-ketoacyl-ACP synthase (2) (KAS15), EC 2.3.1.180
   Acetyl-CoA + H+ + Malonyl-[acyl-carrier protein] -> Acetoacetyl-ACP + CO2 + CoA  (cytosol)
   Genes: WP_091958190.1

34. 3-hydroxy-myristoyl-ACP synthesis (KAS16)
   Dodecanoyl-ACP (n-C12:0ACP) + 2 H+ + Malonyl-[acyl-carrier protein] + NADPH -> (R)-3-Hydroxytetradecanoyl-[acyl-carrier protein] + Acyl carrier protein + CO2 + NADP+  (cytosol)
   Genes: (WP_091959709.1 and WP_091959715.1) or (WP_091959715.1 and WP_091963348.1)

35. Malonyl-ACP decarboxylase (MACPD), EC 4.1.1.87
   H+ + Malonyl-[acyl-carrier protein] -> Acetyl-ACP + CO2  (cytosol)
   Genes: WP_091958190.1 or WP_091963348.1

36. 3-hydroxyacyl-CoA dehydrogenase (3-oxohexanoyl-CoA) (HACD2i), EC 1.1.1.35
   (S)-3-Hydroxyhexanoyl-CoA + NAD+ -> 3-Oxohexanoyl-CoA + H+ + NADH  (cytosol)
   Genes: WP_091957844.1 or WP_091958670.1 or WP_091961293.1

37. 3-hydroxyacyl-CoA dehydrogenase (3-oxooctanoyl-CoA) (HACD3i), EC 1.1.1.35
   (S)-3-Hydroxyoctanoyl-CoA + NAD+ -> 3-Oxooctanoyl-CoA + H+ + NADH  (cytosol)
   Genes: WP_091957844.1 or WP_091958670.1 or WP_091961293.1

38. 3-hydroxyacyl-CoA dehydrogenase (3-oxodecanoyl-CoA) (HACD4i), EC 1.1.1.35
   (S)-3-Hydroxydecanoyl-CoA + NAD+ -> 3-Oxodecanoyl-CoA + H+ + NADH  (cytosol)
   Genes: WP_091957844.1 or WP_091958670.1 or WP_091961293.1

39. 3-hydroxyacyl-CoA dehydrogenase (3-oxododecanoyl-CoA) (HACD5i), EC 1.1.1.35
   (S)-3-Hydroxydodecanoyl-CoA + NAD+ -> 3-Oxododecanoyl-CoA + H+ + NADH  (cytosol)
   Genes: WP_091957844.1 or WP_091958670.1 or WP_091961293.1

40. Acetyl-CoA C-acyltransferase (decanoyl-CoA) (r) (ACACT5r), EC 2.3.1.9
   3-Oxododecanoyl-CoA + CoA -> Acetyl-CoA + Decanoyl-CoA (n-C10:0CoA)  (cytosol)
   Genes: WP_091961295.1 or WP_091962216.1

41. 3-hydroxyacyl-CoA dehydrogenase (3-oxotetradecanoyl-CoA) (HACD6i), EC 1.1.1.35
   (S)-3-Hydroxytetradecanoyl-CoA + NAD+ -> 3-Oxotetradecanoyl-CoA + H+ + NADH  (cytosol)
   Genes: WP_091957844.1 or WP_091958670.1 or WP_091961293.1

42. 3-hydroxyacyl-CoA dehydrogenase (3-oxohexadecanoyl-CoA) (HACD7i), EC 1.1.1.35
   (S)-3-Hydroxyhexadecanoyl-CoA + NAD+ -> 3-Oxohexadecanoyl-CoA + H+ + NADH  (cytosol)
   Genes: WP_091957844.1 or WP_091958670.1 or WP_091961293.1

43. 3-hydroxyacyl-CoA dehydrogenase (3-oxooctadecanoyl-CoA) (HACD8i), EC 1.1.1.35
   (S)-3-Hydroxyoctadecanoyl-CoA + NAD+ -> 3-Oxooctadecanoyl-CoA + H+ + NADH  (cytosol)
   Genes: WP_091958670.1

44. Phosphatidic acid synthase (Ecoli) (PASYN_EC)
   Glycerol 3-phosphate + 0.14 Cis-hexadec-9-enoyl-[acyl-carrier protein] (n-C16:1) + 0.04 Myristoyl-ACP (n-C14:0ACP) + Cis-octadec-11-enoyl-[acyl-carrier protein] (n-C18:1) + 0.72 Palmitoyl-ACP (n-C16:0ACP) + 0.1 Cis-tetradec-7-enoyl-[acyl-carrier protein] (n-C14:1) -> 2 Acyl carrier protein + 0.02 Phosphatidate (E.coli)  (cytosol)

45. CDP-Diacylglycerol synthetase (Ecoli) (DASYN_EC)
   CTP + H+ + 0.02 Phosphatidate (E.coli) <-> Diphosphate + 0.02 CDPdiacylglycerol (E coli)  (cytosol)

46. Phosphatidylglycerol synthase (Ecoli) (PGSA_EC)
   Glycerol 3-phosphate + 0.02 CDPdiacylglycerol (E coli) <-> CMP + H+ + 0.02 Phosphatidylglycerophosphate (Ecoli)  (cytosol)
   Genes: WP_091959312.1

47. Phosphatidylglycerol phosphate phosphatase (Ecoli) (PGPP_EC), EC 3.1.3.27
   H2O + 0.02 Phosphatidylglycerophosphate (Ecoli) -> Phosphate + 0.02 Phosphatidylglycerol (Ecoli)  (cytosol)
   Genes: WP_091962369.1

Genes: WP_091961295.1, WP_091962216.1, WP_091963152.1, WP_091963805.1, WP_091958077.1, WP_091958080.1, WP_091959999.1, WP_091964672.1, WP_091957847.1, WP_091958040.1, WP_091958043.1, WP_091963033.1, WP_091964602.1, WP_091958190.1, WP_091963048.1, WP_091963348.1, WP_091958670.1, WP_091958724.1, WP_091962792.1, WP_091964600.1, WP_091961293.1, WP_091963132.1, WP_091957844.1, WP_091959709.1, WP_091959715.1, WP_091957836.1, WP_091959717.1, WP_091959712.1, WP_091962369.1, WP_091959312.1